One subsystem of EMBL GEMs Crocosphaera watsonii WH 8501, a genome-scale metabolic model of Crocosphaera watsonii WH 8501: 5 reactions and 7 genes.
The model file names no subsystems; reactions are grouped by the subsystem or pathway that their identifiers have in BiGG, VMH, KEGG or MetaCyc, so a group may be only a fragment of its pathway.

- Dihydroxyacetone phosphate → Methylglyoxal + Phosphate in the cytosol. Methylglyoxal synthase (EC 4.2.3.3), encoded by WH8501_RS10335 (can also be spontaneous).
- H+ + Methylglyoxal + NADPH → Acetol + NADP+ in the cytosol. Aldose reductase (methylglyoxal) (EC 1.1.1.-), encoded by WH8501_RS25305.
- H+ + Methylglyoxal + NADPH → L-Lactaldehyde + NADP+ in the cytosol. L-Lactaldehyde:NADP+ 1-oxidoreductase (EC 1.2.1.49), encoded by hpnA.
- Reduced glutathione + Methylglyoxal → (R)-S-Lactoylglutathione in the cytosol. Lactoylglutathione lyase (EC 4.4.1.5), encoded by gloA.
- H2O + (R)-S-Lactoylglutathione → Reduced glutathione + H+ + D-Lactate in the cytosol. Hydroxyacylglutathione hydrolase (EC 3.1.2.6), encoded by WH8501_RS02215 or gloB or WH8501_RS19335.

Subsystem: Methylglyoxal Metabolism